Organism: Flaviramulus basaltis. Proteins placed by automatic annotation (unreviewed entries).

Sub-pathway: (S)-3-hydroxy-3-methylglutaryl-CoA from (R)-mevalonate
Step 1 of 1: hydroxymethylglutaryl-CoA reductase (EC 1.1.1.88). Genes: SAMN05428642_103156 (A0A1K2IME8)
  (R)-mevalonate + 2 NAD(+) + CoA = (3S)-3-hydroxy-3-methylglutaryl-CoA + 2 NADH + 2 H(+) [RHEA:14833]

Pathway: (R)-mevalonate degradation (metabolic intermediate metabolism) in Flaviramulus basaltis.
